A KEGG organism pathway
Organism: Klebsiella aerogenes KCTC 2190 (Prokaryotes > Bacteria > Enterobacteria > Klebsiella)
Genes are placed on KEGG's reference pathway by orthology. The organism may not use every step.

## Reaction sequence 1
1) Benzoate => (1R,6S)-1,6-Dihydroxycyclohexa-2,4-diene-1-carboxylate. Benzoate + NADH + H+ + Oxygen <=> (1R,6S)-1,6-Dihydroxycyclohexa-2,4-diene-1-carboxylate + NAD+ (R05621, EC 1.14.12.10). Catalysed by benzoate/toluate 1,2-dioxygenase subunit alpha: EAE_19895; benzoate/toluate 1,2-dioxygenase subunit beta: EAE_19890; benzoate/toluate 1,2-dioxygenase reductase component: EAE_19885.
2) (1R,6S)-1,6-Dihydroxycyclohexa-2,4-diene-1-carboxylate => Catechol. (1R,6S)-1,6-Dihydroxycyclohexa-2,4-diene-1-carboxylate + NAD+ <=> Catechol + NADH + CO2 + H+ (R00813, EC 1.3.1.25). Catalysed by dihydroxycyclohexadiene carboxylate dehydrogenase: benD (EAE_19880).
3) New starting compound: Toluate => cis-1,2-Dihydroxy-4-methylcyclohexa-3,5-diene-1-carboxylate. Toluate + Oxygen + NADH + H+ <=> cis-1,2-Dihydroxy-4-methylcyclohexa-3,5-diene-1-carboxylate + NAD+ (R05290, EC 1.14.12.-). Catalysed by benzoate/toluate 1,2-dioxygenase subunit alpha: EAE_19895; benzoate/toluate 1,2-dioxygenase subunit beta: EAE_19890; benzoate/toluate 1,2-dioxygenase reductase component: EAE_19885.
4) cis-1,2-Dihydroxy-4-methylcyclohexa-3,5-diene-1-carboxylate => 4-Methylcatechol. cis-1,2-Dihydroxy-4-methylcyclohexa-3,5-diene-1-carboxylate + NAD+ <=> 4-Methylcatechol + CO2 + NADH + H+ (R05292, EC 1.3.1.67). Catalysed by dihydroxycyclohexadiene carboxylate dehydrogenase: benD.
5) New starting compound: o-Toluate => 1,2-Dihydroxy-6-methylcyclohexa-3,5-dienecarboxylate. o-Toluate + Oxygen + NADH + H+ <=> 1,2-Dihydroxy-6-methylcyclohexa-3,5-dienecarboxylate + NAD+ (R05428, EC 1.14.12.-). Catalysed by benzoate/toluate 1,2-dioxygenase subunit alpha: EAE_19895; benzoate/toluate 1,2-dioxygenase subunit beta: EAE_19890; benzoate/toluate 1,2-dioxygenase reductase component: EAE_19885.
6) 1,2-Dihydroxy-6-methylcyclohexa-3,5-dienecarboxylate => 2,3-Dihydroxytoluene. 1,2-Dihydroxy-6-methylcyclohexa-3,5-dienecarboxylate + NAD+ <=> 2,3-Dihydroxytoluene + NADH + CO2 + H+ (R05314, EC 1.3.1.68). Catalysed by dihydroxycyclohexadiene carboxylate dehydrogenase: benD.
7) New starting compound: m-Methylbenzoate => 1,6-Dihydroxy-5-methylcyclohexa-2,4-dienecarboxylate. m-Methylbenzoate + NADH + Oxygen + H+ <=> 1,6-Dihydroxy-5-methylcyclohexa-2,4-dienecarboxylate + NAD+ (R05665, EC 1.14.12.-). Catalysed by benzoate/toluate 1,2-dioxygenase subunit alpha: EAE_19895; benzoate/toluate 1,2-dioxygenase subunit beta: EAE_19890; benzoate/toluate 1,2-dioxygenase reductase component: EAE_19885.
8) 1,6-Dihydroxy-5-methylcyclohexa-2,4-dienecarboxylate => 2,3-Dihydroxytoluene. 1,6-Dihydroxy-5-methylcyclohexa-2,4-dienecarboxylate + NAD+ <=> 2,3-Dihydroxytoluene + CO2 + NADH + H+ (R05309, EC 1.3.1.-). Catalysed by dihydroxycyclohexadiene carboxylate dehydrogenase: benD.

## Reaction sequence 2 (genes listed for only part of it)
1) p-Xylene => 4-Methylbenzyl alcohol. Reaction R05288. No gene is listed for this step.
2) 4-Methylbenzyl alcohol => p-Tolualdehyde. 4-Methylbenzyl alcohol + NAD+ <=> p-Tolualdehyde + NADH + H+ (R05282, EC 1.1.1.90). Catalysed by aryl-alcohol dehydrogenase: EAE_20245.
3) p-Tolualdehyde => Toluate. p-Tolualdehyde + NADP+ + H2O <=> Toluate + NADPH + H+ (R05289, EC 1.2.1.28). Catalysed by benzaldehyde dehydrogenase (NAD): EAE_20110.
4) New starting compound: o-Xylene => 2-Methylbenzyl alcohol. Reaction R05442. No gene is listed for this step.
5) 2-Methylbenzyl alcohol => 2-Methylbenzaldehyde. 2-Methylbenzyl alcohol + NAD+ <=> 2-Methylbenzaldehyde + NADH + H+ (R05348, EC 1.1.1.90). Catalysed by aryl-alcohol dehydrogenase: EAE_20245.
6) 2-Methylbenzaldehyde => o-Toluate. 2-Methylbenzaldehyde + NADP+ + H2O <=> o-Toluate + NADPH + H+ (R05663, EC 1.2.1.28). Catalysed by benzaldehyde dehydrogenase (NAD): EAE_20110.
7) New starting compound: m-Xylene => 3-Methylbenzyl alcohol. Reaction R05443. No gene is listed for this step.
8) 3-Methylbenzyl alcohol => 3-Methylbenzaldehyde. 3-Methylbenzyl alcohol + NAD+ <=> 3-Methylbenzaldehyde + NADH + H+ (R05347, EC 1.1.1.90). Catalysed by aryl-alcohol dehydrogenase: EAE_20245.
9) 3-Methylbenzaldehyde => m-Methylbenzoate. 3-Methylbenzaldehyde + NADP+ + H2O <=> m-Methylbenzoate + NADPH + H+ (R05664, EC 1.2.1.28). Catalysed by benzaldehyde dehydrogenase (NAD): EAE_20110.

## Further reactions
* 2-Hydroxy-5-methyl-cis,cis-muconate <=> 2-Oxo-5-methyl-cis-muconate (R05389, EC 5.3.2.6). Catalysed by 4-oxalocrotonate tautomerase: EAE_19980.
* Toluate => cis-1,2-Dihydroxy-4-methylcyclohexa-3,5-diene-1-carboxylate. Toluate + Oxygen + NADPH + H+ <=> cis-1,2-Dihydroxy-4-methylcyclohexa-3,5-diene-1-carboxylate + NADP+ (R05291, EC 1.14.12.-). Catalysed by benzoate/toluate 1,2-dioxygenase subunit alpha: EAE_19895; benzoate/toluate 1,2-dioxygenase subunit beta: EAE_19890; benzoate/toluate 1,2-dioxygenase reductase component: EAE_19885.
* cis-1,2-Dihydroxy-4-methylcyclohexa-3,5-diene-1-carboxylate => 4-Methylcatechol. cis-1,2-Dihydroxy-4-methylcyclohexa-3,5-diene-1-carboxylate + NADP+ <=> 4-Methylcatechol + CO2 + NADPH + H+ (R05293, EC 1.3.1.67). Catalysed by dihydroxycyclohexadiene carboxylate dehydrogenase: benD.

## Compounds on the reference map, across all species
Pyruvate; Acetyl-CoA; Acetaldehyde; Propanoyl-CoA; Propanal; 2-Hydroxy-2,4-pentadienoate; Toluate; 2,3-Dihydroxytoluene; 4-Hydroxy-2-oxopentanoate; 2-Hydroxy-6-keto-2,4-heptadienoate; p-Cymene; p-Cumic alcohol; 4-Isopropylbenzaldehyde; p-Cumate; cis-2,3-Dihydroxy-2,3-dihydro-p-cumate; 2,3-Dihydroxy-p-cumate; 2-Hydroxy-3-carboxy-6-oxo-7-methylocta-2,4-dienoate; 2-Hydroxy-6-oxo-7-methylocta-2,4-dienoate; 1,6-Dihydroxy-5-methylcyclohexa-2,4-dienecarboxylate; cis-1,2-Dihydroxy-4-methylcyclohexa-3,5-diene-1-carboxylate; 4-Methylcatechol; 1,2-Dihydroxy-6-methylcyclohexa-3,5-dienecarboxylate; p-Xylene; 4-Methylbenzyl alcohol; p-Tolualdehyde; 2-Hydroxy-5-methyl-cis,cis-muconic semialdehyde; 4-Hydroxy-2-oxohexanoic acid; m-Xylene; 3-Methylbenzaldehyde; m-Methylbenzoate; o-Xylene; 2-Methylbenzyl alcohol; 2-Methylbenzaldehyde; o-Toluate; 3-Methylbenzyl alcohol; 2-Hydroxy-5-methyl-cis,cis-muconate; 2-Oxo-5-methyl-cis-muconate; 2-Hydroxy-cis-hex-2,4-dienoate

Name of this pathway: Xylene degradation - Klebsiella aerogenes KCTC 2190
KEGG pathway eae00622
Class: Metabolism > Xenobiotics biodegradation and metabolism

## Modules complete in this genome
* Benzoate degradation, benzoate => catechol / methylbenzoate => methylcatechol (M00551)

## Related pathways
* Glycolysis / Gluconeogenesis; Citrate cycle (TCA cycle); Toluene degradation; Propanoate metabolism
